# Pyrimidine metabolism - Mycolicibacterium chitae
KEGG pathway mcht00240
Organism: Mycolicibacterium chitae (Prokaryotes > Bacteria > Actinomycetota > Mycolicibacterium)
Derived from the reference map by orthology, which does not show that the pathway is active here.
Class: Metabolism > Nucleotide metabolism

Pyrimidine deoxyribonucleotide biosynthesis, UDP => dTTP (module M00938, complete in this genome)
(1) UDP => dUDP. dUDP + Thioredoxin disulfide + H2O <=> Thioredoxin + UDP (R02018, EC 1.17.4.1). Catalysed by ribonucleoside-diphosphate reductase alpha chain: nrdE (MCHIJ_46620); ribonucleoside-diphosphate reductase beta chain: nrdF2 (MCHIJ_46510), MCHIJ_08350.
(2) dUDP <=> dUTP. ATP + dUDP <=> ADP + dUTP (R02331, EC 2.7.4.6). Catalysed by nucleoside-diphosphate kinase: ndkA (MCHIJ_31070).
(3) dUTP => dUMP. dUTP + H2O <=> dUMP + Diphosphate (R02100, EC 3.6.1.23). Catalysed by dUTP diphosphatase: dut (MCHIJ_43640).
(4) dUMP => dTMP. dUMP + 5,10-Methylenetetrahydrofolate <=> Dihydrofolate + dTMP (R02101, EC 2.1.1.45). Catalysed by thymidylate synthase: thyA (MCHIJ_44280). Alternatively: 5,10-Methylenetetrahydrofolate + dUMP + NADPH + H+ <=> Tetrahydrofolate + dTMP + NADP+ (R06613, EC 2.1.1.148). Catalysed by thymidylate synthase (FAD): thyX (MCHIJ_44250).
(5) dTMP => dTDP. ATP + dTMP <=> ADP + dTDP (R02094, EC 2.7.4.9). Catalysed by dTMP kinase: tmk (MCHIJ_50050).
(6) dTDP <=> dTTP. ATP + dTDP <=> ADP + dTTP (R02093, EC 2.7.4.6). Catalysed by nucleoside-diphosphate kinase: ndkA.

Pyrimidine ribonucleotide biosynthesis, UMP => UDP/UTP,CDP/CTP (module M00052, complete in this genome)
(1) UMP <=> UDP. ATP + UMP <=> ADP + UDP (R00158, EC 2.7.4.22). Catalysed by uridylate kinase: pyrH (MCHIJ_45120).
(2) UDP <=> UTP. ATP + UDP <=> ADP + UTP (R00156, EC 2.7.4.6). Catalysed by nucleoside-diphosphate kinase: ndkA.
(3) UTP => CTP. ATP + UTP + Ammonia <=> ADP + Orthophosphate + CTP (R00571, EC 6.3.4.2). Catalysed by CTP synthase: pyrG (MCHIJ_36220). Alternatively: ATP + UTP + L-Glutamine + H2O <=> ADP + Orthophosphate + CTP + L-Glutamate (R00573, EC 6.3.4.2). Catalysed by CTP synthase: pyrG.
(4) CTP <=> CDP. ATP + CDP <=> ADP + CTP (R00570, EC 2.7.4.6). Catalysed by nucleoside-diphosphate kinase: ndkA.

Deoxyribonucleotide biosynthesis, ADP/GDP/CDP/UDP => dATP/dGTP/dCTP/dUTP (module M00053, complete in this genome)
(1) ADP => dADP. dADP + Thioredoxin disulfide + H2O <=> Thioredoxin + ADP (R02017, EC 1.17.4.1). Catalysed by ribonucleoside-diphosphate reductase alpha chain: nrdE; ribonucleoside-diphosphate reductase beta chain: nrdF2, MCHIJ_08350.
(2) dADP => dATP. ATP + dADP <=> ADP + dATP (R01137, EC 2.7.4.6). Catalysed by nucleoside-diphosphate kinase: ndkA.
(3) New starting compound: GDP => dGDP. dGDP + Thioredoxin disulfide + H2O <=> GDP + Thioredoxin (R02019, EC 1.17.4.1). Catalysed by ribonucleoside-diphosphate reductase alpha chain: nrdE; ribonucleoside-diphosphate reductase beta chain: nrdF2, MCHIJ_08350.
(4) dGDP => dGTP. ATP + dGDP <=> ADP + dGTP (R01857, EC 2.7.4.6). Catalysed by nucleoside-diphosphate kinase: ndkA.
(5) New starting compound: CDP => dCDP. dCDP + Thioredoxin disulfide + H2O <=> Thioredoxin + CDP (R02024, EC 1.17.4.1). Catalysed by ribonucleoside-diphosphate reductase alpha chain: nrdE; ribonucleoside-diphosphate reductase beta chain: nrdF2, MCHIJ_08350.
(6) dCDP <=> dCTP. ATP + dCDP <=> ADP + dCTP (R02326, EC 2.7.4.6). Catalysed by nucleoside-diphosphate kinase: ndkA.
(7) New starting compound: UDP => dUDP. Reaction R02018 (nrdE, nrdF2, MCHIJ_08350), as in step 1 of module M00938.
(8) dUDP <=> dUTP. Reaction R02331 (ndkA), as in step 2 of module M00938.

De novo pyrimidine biosynthesis, glutamine (+ PRPP) => UMP (module M00051, partly present)
(1) L-Glutamine => Carbamoyl phosphate. 2 ATP + L-Glutamine + HCO3- + H2O <=> 2 ADP + Orthophosphate + L-Glutamate + Carbamoyl phosphate (R00575, EC 6.3.5.5). Catalysed by carbamoyl-phosphate synthase large subunit: carB (MCHIJ_42030); carbamoyl-phosphate synthase small subunit: carA (MCHIJ_42040).
(2) Carbamoyl phosphate => N-Carbamoyl-L-aspartate. Carbamoyl phosphate + L-Aspartate <=> Orthophosphate + N-Carbamoyl-L-aspartate (R01397, EC 2.1.3.2). Catalysed by aspartate carbamoyltransferase catalytic subunit: pyrB (MCHIJ_42070).
(3) N-Carbamoyl-L-aspartate <=> (S)-Dihydroorotate. (S)-Dihydroorotate + H2O <=> N-Carbamoyl-L-aspartate (R01993, EC 3.5.2.3). Catalysed by dihydroorotase: pyrC (MCHIJ_42060).
(4) (S)-Dihydroorotate <=> Orotate. (S)-Dihydroorotate + Quinone <=> Orotate + Hydroquinone (R01868, EC 1.3.5.2). Catalysed by dihydroorotate dehydrogenase: pyrD (MCHIJ_34880).
(5) Orotate + 5-Phospho-alpha-D-ribose 1-diphosphate <=> Orotidine 5'-phosphate. Orotidine 5'-phosphate + Diphosphate <=> Orotate + 5-Phospho-alpha-D-ribose 1-diphosphate (R01870, EC 2.4.2.10). Catalysed by orotate phosphoribosyltransferase: pyrE (MCHIJ_05430).
(6) Orotidine 5'-phosphate => UMP. Orotidine 5'-phosphate <=> UMP + CO2 (R00965, EC 4.1.1.23). Catalysed by orotidine-5'-phosphate decarboxylase: pyrF (MCHIJ_42020).

Further reactions
* Uracil => UMP. UMP + Diphosphate <=> Uracil + 5-Phospho-alpha-D-ribose 1-diphosphate (R00966, EC 2.4.2.9). Catalysed by uracil phosphoribosyltransferase: upp (MCHIJ_51330); pyrimidine operon attenuation protein / uracil phosphoribosyltransferase: pyrR (MCHIJ_42080).
* UMP => Uridine. UMP + H2O <=> Uridine + Orthophosphate (R00963, EC 3.1.3.5). Catalysed by 5'-nucleotidase: MCHIJ_08130; 5'/3'-nucleotidase: surE (MCHIJ_13650).
* dUMP => dUDP. ATP + dUMP <=> ADP + dUDP (R02098, EC 2.7.4.9). Catalysed by dTMP kinase: tmk.
* dUMP => Deoxyuridine. dUMP + H2O <=> Deoxyuridine + Orthophosphate (R02102, EC 3.1.3.5). Catalysed by 5'-nucleotidase: MCHIJ_08130; 5'/3'-nucleotidase: surE.
* Deoxyuridine <=> Uracil. Deoxyuridine + Orthophosphate <=> Uracil + 2-Deoxy-D-ribose 1-phosphate (R02484, EC 2.4.2.4). Catalysed by thymidine phosphorylase: deoA (MCHIJ_51370).
* dTMP => Thymidine. dTMP + H2O <=> Thymidine + Orthophosphate (R01569, EC 3.1.3.5). Catalysed by 5'-nucleotidase: MCHIJ_08130; 5'/3'-nucleotidase: surE.
* Thymidine <=> Thymine + 2-Deoxy-D-ribose 1-phosphate. Thymidine + Orthophosphate <=> Thymine + 2-Deoxy-D-ribose 1-phosphate (R01570, EC 2.4.2.4). Catalysed by thymidine phosphorylase: deoA.
* dTTP => dTMP. dTTP + H2O <=> dTMP + Diphosphate (R11323, EC 3.6.1.9, 3.6.1.-). Catalysed by nucleoside triphosphate diphosphatase: mazG (MCHIJ_24180); nucleoside triphosphate pyrophosphatase: MCHIJ_50370.
* UTP => UMP. UTP + H2O <=> UMP + Diphosphate (R00662, EC 3.6.1.9, 3.6.1.-). Catalysed by nucleoside triphosphate diphosphatase: mazG; nucleoside triphosphate pyrophosphatase: MCHIJ_50370.
* CTP => CMP. CTP + H2O <=> CMP + Diphosphate (R00515, EC 3.6.1.9, 3.6.1.-). Catalysed by nucleoside triphosphate diphosphatase: mazG; nucleoside triphosphate pyrophosphatase: MCHIJ_50370.
* CMP => Cytidine. CMP + H2O <=> Cytidine + Orthophosphate (R00511, EC 3.1.3.5). Catalysed by 5'-nucleotidase: MCHIJ_08130; 5'/3'-nucleotidase: surE.
* CMP <=> CDP. ATP + CMP <=> ADP + CDP (R00512, EC 2.7.4.25). Catalysed by CMP/dCMP kinase: cmk (MCHIJ_36310).
* dCMP => Deoxycytidine. dCMP + H2O <=> Deoxycytidine + Orthophosphate (R01664, EC 3.1.3.5). Catalysed by 5'-nucleotidase: MCHIJ_08130; 5'/3'-nucleotidase: surE.
* dCMP <=> dCDP. ATP + dCMP <=> ADP + dCDP (R01665, EC 2.7.4.25). Catalysed by CMP/dCMP kinase: cmk.
* 2'-Deoxy-5-hydroxymethylcytidine-5'-diphosphate => 2'-Deoxy-5-hydroxymethylcytidine-5'-triphosphate. 2'-Deoxy-5-hydroxymethylcytidine-5'-diphosphate + ATP <=> 2'-Deoxy-5-hydroxymethylcytidine-5'-triphosphate + ADP (R00139, EC 2.7.4.6). Catalysed by nucleoside-diphosphate kinase: ndkA.
* Deoxycytidine => Deoxyuridine. Deoxycytidine + H2O <=> Deoxyuridine + Ammonia (R02485, EC 3.5.4.5). Catalysed by cytidine deaminase: cdd (MCHIJ_51380).
* dCTP => dUTP. dCTP + H2O <=> dUTP + Ammonia (R02325, EC 3.5.4.13). Catalysed by dCTP deaminase: dcd (MCHIJ_05840).
* Cytidine => Uridine. Cytidine + H2O <=> Uridine + Ammonia (R01878, EC 3.5.4.5). Catalysed by cytidine deaminase: cdd.
* 3'-UMP => Uridine. 3'-UMP + H2O <=> Uridine + Orthophosphate (R01877, EC 3.1.3.6). Catalysed by 5'/3'-nucleotidase: surE.
* 3'-CMP => Cytidine. 3'-CMP + H2O <=> Cytidine + Orthophosphate (R02370, EC 3.1.3.6). Catalysed by 5'/3'-nucleotidase: surE.

Modules complete in this genome
* Pyrimidine ribonucleotide biosynthesis, UMP => UDP/UTP,CDP/CTP (M00052)
* Deoxyribonucleotide biosynthesis, ADP/GDP/CDP/UDP => dATP/dGTP/dCTP/dUTP (M00053)
* Pyrimidine deoxyribonucleotide biosynthesis, UDP => dTTP (M00938)
